Regulon: Araha.2499s0002 targets
Species: Arabidopsis halleri
Database: PlantRegMap
Method: promoter motif matches that lie in conserved elements or pass the FunTFBS conservation filter

Targets with a functional binding site (FunTFBS) (11):
Araha.3072s0003, Araha.1589s0001, Araha.6352s0001, Araha.1610s0011, Araha.9920s0006, Araha.3425s0002, Araha.37462s0002, Araha.0665s0004, Araha.7406s0011, Araha.0028s0016, Araha.0746s0007

Targets with a motif in a conserved element (58):
Araha.36593s0001 Araha.1448s0005 Araha.4260s0006 Araha.10789s0014 Araha.5556s0002 Araha.41871s0001 Araha.6970s0004 Araha.10643s0009 Araha.6824s0005 Araha.1049s0008 Araha.20049s0002 Araha.7406s0001 Araha.10017s0016 Araha.6785s0002 Araha.3034s0029 Araha.50753s0004 Araha.2310s0003 Araha.8600s0001 Araha.12985s0012 Araha.8092s0028 Araha.6542s0009 Araha.3331s0001 Araha.18756s0008 Araha.8534s0004 Araha.2214s0005
Araha.1325s0001 Araha.58822s0003 Araha.2935s0002 Araha.11756s0434 Araha.62897s0001 Araha.27810s0008 Araha.1084s0026 Araha.34789s0008 Araha.19012s0003 Araha.5540s0007 Araha.8526s0004 Araha.11126s0005 Araha.1835s0003 Araha.38495s0002 Araha.6052s0003 Araha.5904s0005 Araha.10643s0008 Araha.11287s0003 Araha.46031s0004 Araha.42154s0002 Araha.4657s0004 Araha.26563s0007 Araha.11126s0004 Araha.15447s0002 Araha.3806s0014
Araha.2676s0004 Araha.20457s0002 Araha.14454s0002 Araha.5184s0004 Araha.16452s0005 Araha.7205s0002 Araha.4706s0037 Araha.21283s0002
